Terpenoid backbone biosynthesis - Streptomyces alboniger
KEGG pathway salw00900
Organism: Streptomyces alboniger (Prokaryotes > Bacteria > Actinomycetota > Streptomyces)
Projected from a reference pathway through KEGG orthologs, so not all of it need apply to this organism.
Class: Metabolism > Metabolism of terpenoids and polyketides

C5 isoprenoid biosynthesis, non-mevalonate pathway (module M00096, complete in this genome)
1) D-Glyceraldehyde 3-phosphate + Pyruvate <=> 1-Deoxy-D-xylulose 5-phosphate. Pyruvate + D-Glyceraldehyde 3-phosphate <=> 1-Deoxy-D-xylulose 5-phosphate + CO2 (R05636, EC 2.2.1.7). Catalysed by 1-deoxy-D-xylulose-5-phosphate synthase: dxs (CP975_27920), dxs (CP975_31270).
2) 1-Deoxy-D-xylulose 5-phosphate => 2-C-Methyl-D-erythritol 4-phosphate. 2-C-Methyl-D-erythritol 4-phosphate + NADP+ <=> 1-Deoxy-D-xylulose 5-phosphate + NADPH + H+ (R05688, EC 1.1.1.267). Catalysed by 1-deoxy-D-xylulose-5-phosphate reductoisomerase: CP975_26225.
3) 2-C-Methyl-D-erythritol 4-phosphate => 4-(Cytidine 5'-diphospho)-2-C-methyl-D-erythritol. 2-C-Methyl-D-erythritol 4-phosphate + CTP <=> 4-(Cytidine 5'-diphospho)-2-C-methyl-D-erythritol + Diphosphate (R05633, EC 2.7.7.60). Catalysed by 2-C-methyl-D-erythritol 4-phosphate cytidylyltransferase: CP975_16120.
4) 4-(Cytidine 5'-diphospho)-2-C-methyl-D-erythritol => 2-Phospho-4-(cytidine 5'-diphospho)-2-C-methyl-D-erythritol. 4-(Cytidine 5'-diphospho)-2-C-methyl-D-erythritol + ATP <=> 2-Phospho-4-(cytidine 5'-diphospho)-2-C-methyl-D-erythritol + ADP (R05634, EC 2.7.1.148). Catalysed by 4-diphosphocytidyl-2-C-methyl-D-erythritol kinase: CP975_14490.
5) 2-Phospho-4-(cytidine 5'-diphospho)-2-C-methyl-D-erythritol => 2-C-Methyl-D-erythritol 2,4-cyclodiphosphate. 2-Phospho-4-(cytidine 5'-diphospho)-2-C-methyl-D-erythritol <=> 2-C-Methyl-D-erythritol 2,4-cyclodiphosphate + CMP (R05637, EC 4.6.1.12). Catalysed by 2-C-methyl-D-erythritol 2,4-cyclodiphosphate synthase: CP975_16115.
6) 2-C-Methyl-D-erythritol 2,4-cyclodiphosphate => 1-Hydroxy-2-methyl-2-butenyl 4-diphosphate. 2-C-Methyl-D-erythritol 2,4-cyclodiphosphate + 2 Reduced ferredoxin <=> 1-Hydroxy-2-methyl-2-butenyl 4-diphosphate + H2O + 2 Oxidized ferredoxin (R08689, EC 1.17.7.1). Catalysed by (E)-4-hydroxy-3-methylbut-2-enyl-diphosphate synthase: CP975_26235. Alternatively: 1-Hydroxy-2-methyl-2-butenyl 4-diphosphate + H2O + Oxidized flavodoxin <=> 2-C-Methyl-D-erythritol 2,4-cyclodiphosphate + Reduced flavodoxin (R10859, EC 1.17.7.3). Catalysed by (E)-4-hydroxy-3-methylbut-2-enyl-diphosphate synthase: CP975_26235.
7) 1-Hydroxy-2-methyl-2-butenyl 4-diphosphate => Isopentenyl diphosphate. 1-Hydroxy-2-methyl-2-butenyl 4-diphosphate + 2 Reduced ferredoxin + 2 H+ <=> Isopentenyl diphosphate + 2 Oxidized ferredoxin + H2O (R05884, EC 1.17.7.4). Catalysed by 4-hydroxy-3-methylbut-2-en-1-yl diphosphate reductase: CP975_22635.
8) Isopentenyl diphosphate <=> Dimethylallyl diphosphate (R01123, EC 5.3.3.2). Catalysed by isopentenyl-diphosphate Delta-isomerase: CP975_31180.

C10-C20 isoprenoid biosynthesis, bacteria (module M00364, complete in this genome)
1) Dimethylallyl diphosphate + Isopentenyl diphosphate => Geranyl diphosphate. Dimethylallyl diphosphate + Isopentenyl diphosphate <=> Diphosphate + Geranyl diphosphate (R01658, EC 2.5.1.1). Catalysed by geranylgeranyl diphosphate synthase, type I: CP975_00795, CP975_23940, CP975_31250, CP975_33280.
2) Geranyl diphosphate + Isopentenyl diphosphate => trans,trans-Farnesyl diphosphate. Geranyl diphosphate + Isopentenyl diphosphate <=> Diphosphate + trans,trans-Farnesyl diphosphate (R02003, EC 2.5.1.10). Catalysed by geranylgeranyl diphosphate synthase, type I: CP975_00795, CP975_23940, CP975_31250, CP975_33280.
3) trans,trans-Farnesyl diphosphate + Isopentenyl diphosphate => Geranylgeranyl diphosphate. trans,trans-Farnesyl diphosphate + Isopentenyl diphosphate <=> Diphosphate + Geranylgeranyl diphosphate (R02061, EC 2.5.1.29). Catalysed by geranylgeranyl diphosphate synthase, type I: CP975_00795, CP975_23940, CP975_31250, CP975_33280.

Further reactions
Acetyl-CoA <=> Acetoacetyl-CoA. 2 Acetyl-CoA <=> CoA + Acetoacetyl-CoA (R00238, EC 2.3.1.9). Catalysed by acetyl-CoA C-acetyltransferase: CP975_14155, CP975_24665, CP975_31075, CP975_32740.
trans-Anhydromevalonate 5-phosphate => Isopentenyl phosphate. trans-Anhydromevalonate 5-phosphate <=> Isopentenyl phosphate + CO2 (R12895, EC 4.1.1.126). Catalysed by flavin prenyltransferase: CP975_20230.
Geranyl diphosphate + Isopentenyl diphosphate => 2-cis,6-trans-Farnesyl diphosphate. Geranyl diphosphate + Isopentenyl diphosphate <=> 2-cis,6-trans-Farnesyl diphosphate + Diphosphate (R08528, EC 2.5.1.68). Catalysed by short-chain Z-isoprenyl diphosphate synthase: CP975_22510.
1-Hydroxy-2-methyl-2-butenyl 4-diphosphate => Dimethylallyl diphosphate. Dimethylallyl diphosphate + 2 Oxidized ferredoxin + H2O <=> 1-Hydroxy-2-methyl-2-butenyl 4-diphosphate + 2 Reduced ferredoxin + 2 H+ (R08210, EC 1.17.7.4). Catalysed by 4-hydroxy-3-methylbut-2-en-1-yl diphosphate reductase: CP975_22635.
trans,trans-Farnesyl diphosphate => di-trans,poly-cis-Undecaprenyl diphosphate. trans,trans-Farnesyl diphosphate + 8 Isopentenyl diphosphate <=> di-trans,poly-cis-Undecaprenyl diphosphate + 8 Diphosphate (R06447, EC 2.5.1.31). Catalysed by undecaprenyl diphosphate synthase: CP975_11295.

Modules complete in this genome
C10-C20 isoprenoid biosynthesis, bacteria (M00364)
C10-C20 isoprenoid biosynthesis, archaea (M00365)
C5 isoprenoid biosynthesis, non-mevalonate pathway (M00096)
